Organism: Bos taurus

Inferred computationally, by protein orthology, from the curated human pathway; names of forms and residue numbers follow that pathway's proteins.

Steps (the source gives no order):

Step 1: Hh-Npp binds CDON and PTCH
CDON [plasma membrane] + Hh-Npp [extracellular region] + PTCH1 [ciliary membrane] → Hh-Npp:CDON:PTCH [ciliary membrane]
Where:
  Hh-Npp = any of SHH(34-?), DHH(23-?), IHH
  Hh-Npp:CDON:PTCH = complex of CDON, Hh-Npp, PTCH1
References, PMID: 17086203, 20844013, 16647304, 18794898, 21664576, 21664577, 21802063, 20519495, 17504941, 22326621

Step 2: HHIP binds Hedgehog
Hh-Npp [extracellular region] + HHIP [ciliary membrane] → Hh-Npp:HHIP [ciliary membrane]
Where:
  Hh-Npp:HHIP = complex of Hh-Npp, HHIP
References, PMID: 18559595, 15019948, 19561611, 23900540, 12569124, 19561609, 11841368, 10050855, 15294024

Step 3: Hh-Npp binds GAS1 and PTCH
Hh-Npp [extracellular region] + G3MXM5 [plasma membrane] + PTCH1 [ciliary membrane] → Hh-Npp:GAS1:PTCH [ciliary membrane]
Where:
  Hh-Npp:GAS1:PTCH = complex of Hh-Npp, G3MXM5, PTCH1
References, PMID: 17504940, 18794898, 21842183, 21664576, 21664577, 17504941, 22326621

Participating genes (7): CDON, DHH, G3MXM5, HHIP, IHH, PTCH1, SHH

Name of the pathway: Ligand-receptor interactions
Reactome R-BTA-5632681

Parent pathway: Hedgehog 'on' state

References, PMID: 16630821, 17086203, 20844013, 8906787, 18794898, 17504940, 8906794, 17641202, 8898207, 20395968, 23719536, 16136078, 16647304, 21664576, 21664577, 20519495, 17848687, 22326621